Glycolysis (SMP0646214, PW686559)

Organism: Brevundimonas bacteroides DSM 4726
Category: Metabolite Pathway / Metabolic
Propagated by homology from SMP0290558

Summary:
Glycolysis is a metabolic pathway consisting of ten reactions that convert glucose to pyruvate, releasing energy to form ATP and NADH. It occurs in two phases: the chemical priming phase and the energy-yielding phase. In the priming phase, D-glucose, which can be imported or derived from galactose metabolism, is phosphorylated to glucose-6-phosphate by a hexokinase-like enzyme, using ATP. This is then converted to fructose-6-phosphate, which is further phosphorylated to fructose-1,6-bisphosphate by 6-phosphofructokinase, also using ATP. Aldolase then splits fructose-1,6-bisphosphate into dihydroxyacetone phosphate and glyceraldehyde-3-phosphate, which can interconvert via triosephosphate isomerase. In the energy-yielding phase, glyceraldehyde-3-phosphate is converted to 1,3-bisphosphoglycerate by glyceraldehyde-3-phosphate dehydrogenase, producing NADH in the process. ATP is generated when 1,3-bisphosphoglycerate is converted to 3-phosphoglycerate. Further steps involve the conversion of 3-phosphoglycerate to 2-phosphoglycerate by phosphoglycerate mutase, followed by conversion to phosphoenolpyruvate by enolase. Finally, pyruvate kinase converts phosphoenolpyruvate to pyruvate, producing ATP in the process. Pyruvate then participates in further metabolic pathways, including pyruvate metabolism, tyrosine metabolism, and the synthesis of pantothenate and CoA.

Compounds and other labels in the diagram:
1,3-bisphosphoglycerate; 2-Phosphoglyceric acid; 3-Phosphoglyceric acid; Acetyl-CoA; Adenosine diphosphate; Adenosine triphosphate; D-Glucose; D-Glyceraldehyde 3-phosphate; Dihydroxyacetone phosphate; Fructose 1,6-bisphosphate; Fructose 6-phosphate; Hydrogen Ion; NAD; NADH; Phosphate; Phosphoenol pyruvate; Pyruvate; Pyruvic acid; Water